Organism: Rostratula benghalensis. Proteins placed by automatic annotation (unreviewed entries).

Other members. Genes: Cox7c (ROSBEN_R02341, A0A7L0CXD4), Cox7b (ROSBEN_R11178, A0A7L0D596), Cox4i1 (ROSBEN_R06896, A0A7L0DA02)

Pathway: oxidative phosphorylation (energy metabolism) in Rostratula benghalensis.
